ethanol degradation II

Organism: Physcomitrella patens
Source: MossCyc enzyme list, placed on PMN pathways by enzyme name (computationally predicted pathway/genome database)

Identifier: PWY66-21
Pathway class: Ethanol Degradation
Evidence in the reference record: computational

Summary (from the reference record of this pathway):
Trees, unlike herbaceous and lower plants, seem to have constitutively high levels of alcohol dehydrogenase activity in their leaves. Ethanol, the substrate for this enzyme, has been detected in the xylem sap of poplar [PMID 16666209], and ethanol levels in the transpiration stream may rise after fermentation occurs in flooded roots. Trees may use alcohol dehydrogenase-dependent oxidative ethanol degradation to recover the carbon and energy that are invested in ethanol production [PMID 12231807]. There is good evidence for the existence of this pathway in poplar. First of all, when radiolabeled ethanol is applied to exised leaves, labeled acetate is produced [PMID 12231807]. This could be achieved using alcohol dehydrogenase (depicted in this pathway) or catalase as shown in ethanol degradation IV. Alcohol dehydrogenase activity can be detected in poplar leaves, stems, and roots [PMID 16665586, 16666209], indicating that this version of the pathway is likely to exist. In humans, this ethanol degradation pathway begins with conversion of ethanol to acetaldehyde by cytosolic alcohol dehydrogenase. The resulting acetaldehyde passes into the mitochondrial compartment where it is converted to acetate (by mitochondrial aldehyde dehydrogenase).. Plants have both cytosolic and mitochondrial aldehyde dehydrogenases [PMID 16656475] and it is not clear what subcellular movements of intermediate compounds occur in poplar. Experimental support for the last step in this pathway has also been obtained. Labeled TCA cycle intermediates can be identified during ethanol feeding experiments, which is consistent with the labeled acetate being converted to acetyl-CoA and then fed into primary metabolism [PMID 12231807]. Four distinct human ethanol degradation pathways have been described - three oxidative pathways and one nonoxidative pathway (see MetaCyc). The exact set of ethanol degradation mechanisms present in poplar trees have not yet been determined.

Reactions in order:
1. ethanol + NAD+ <=> acetaldehyde + NADH + H+ (EC 1.1.1.1; ALCOHOL-DEHYDROG-RXN)
   enzyme: alcohol dehydrogenase, encoded by Pp3c20_11610, Pp3s42_310, Pp3s34_590, Pp3s30_80, Pp3c2_13920, Pp3c17_20120, Pp3c19_23170, Pp3c17_19890
2. acetaldehyde + H2O + NAD+ => acetate + NADH + 2 H+ (EC 1.2.1.3; RXN66-3)
   no enzyme is linked to this step in the database
3. coenzyme A + acetate + ATP <=> acetyl-CoA + diphosphate + AMP (EC 6.2.1.1; ACETATE--COA-LIGASE-RXN)
   enzyme: acetyl-CoA synthetase (AMP-forming), encoded by Pp3c11_11320, Pp3c20_22210, Pp3c5_15640, Pp3c2_5280, Pp3c16_8680, Pp3c1_12140, Pp3c1_12020, Pp3c9_6840

Genes (16): Pp3c20_11610, Pp3s42_310, Pp3s34_590, Pp3s30_80, Pp3c2_13920, Pp3c17_20120, Pp3c19_23170, Pp3c17_19890, Pp3c11_11320, Pp3c20_22210, Pp3c5_15640, Pp3c2_5280, Pp3c16_8680, Pp3c1_12140, Pp3c1_12020, Pp3c9_6840
